Organism: Enterovirga rhinocerotis. Proteins placed by automatic annotation (unreviewed entries).

Member: 3-hydroxyacyl-CoA dehydrogenase (EC 1.1.1.35). Genes: EV668_0630 (A0A4R7C4B8), EV668_0442 (A0A4R7C904)
  a (3S)-3-hydroxyacyl-CoA + NAD(+) = a 3-oxoacyl-CoA + NADH + H(+) [RHEA:22432]

Pathway: fatty acid beta-oxidation (lipid metabolism) in Enterovirga rhinocerotis.
